One subsystem of Gut microbiome atlas model msp_0470, a genome-scale metabolic model of unclassified Prevotellaceae (metagenomic species pangenome msp_0470): 7 reactions.
The model file names no subsystems; reactions are grouped by the subsystem or pathway that their identifiers have in BiGG, VMH, KEGG or MetaCyc, so a group may be only a fragment of its pathway.

reaction | equation | compartment | EC | gene rule | PMID
acetaldehyde:NAD+ oxidoreductase (CoA-acetylating) | NAD + CoA + Acetaldehyde → NADH + Acetyl-CoA + H+ | cytosol | 1.2.1.10 | - | -
L-Phenylalanine:2-oxoglutarate aminotransferase | 2-Oxoglutarate + L-Phenylalanine ⇌ L-Glutamate + Phenylpyruvate | cytosol | 2.6.1.1, 2.6.1.1, 2.6.1.9, 2.6.1.5, 2.6.1.57, 2.6.1.58, 2.6.1.9 | - | -
4-hydroxy-2-oxopentanoate pyruvate-lyase | Pyruvate + Acetaldehyde ⇌ 4-Hydroxy-2-oxovalerate | cytosol | 4.1.3.39 | - | -
S-Adenosyl-L-methionine:caffeoyl-CoA 3-O-methyltransferase | S-Adenosyl-L-methionine + Caffeoyl-CoA → S-Adenosyl-homocysteine + H+ + Feruloyl-CoA | cytosol | 2.1.1.104 | - | -
Phenylpropanoate:NAD+ delta2-oxidoreductase | NADH + H+ + (E)-Cinnamate → NAD + Phenylpropanoate | cytosol | 1.3.1.31 | - | -
2-phenylacetamide amidohydrolase | H2O + H+ + 2-Phenylacetamide ⇌ NH3 + PACT | cytosol | 3.5.1.4 | - | -
Phenylacetate:CoA ligase | ATP + CoA + PACT → PPi + AMP + Phenylacetyl-CoA | cytosol | 6.2.1.30 | - | -

Subsystem: Phenylalanine metabolism